Organism: Brevibacillus panacihumi W25. Proteins placed by automatic annotation (unreviewed entries).

Sub-pathway: CoA from (R)-pantothenate
Step 1 of 5: pantothenate kinase (EC 2.7.1.33). Genes: coaX (T458_25440, V6M007), coaA (T458_09785, V6M8E0)
  (R)-pantothenate + ATP = (R)-4'-phosphopantothenate + ADP + H(+) [RHEA:16373]
Step 3 of 5: phosphopantothenoylcysteine decarboxylase (EC 4.1.1.36); phosphopantothenate--cysteine ligase (CTP) (EC 6.3.2.5). Genes: coaBC (T458_17280, V6M4A9)
  N-[(R)-4-phosphopantothenoyl]-L-cysteine + H(+) = (R)-4'-phosphopantetheine + CO2 [RHEA:16793]
  (R)-4'-phosphopantothenate + L-cysteine + CTP = N-[(R)-4-phosphopantothenoyl]-L-cysteine + CMP + diphosphate + H(+) [RHEA:19397]
Step 4 of 5: pantetheine-phosphate adenylyltransferase (EC 2.7.7.3). Genes: coaD (T458_16800, V6M2S1)
  (R)-4'-phosphopantetheine + ATP + H(+) = 3'-dephospho-CoA + diphosphate [RHEA:19801]
Step 5 of 5: dephospho-CoA kinase (EC 2.7.1.24). Genes: coaE (T458_09265, V6MA14)
  3'-dephospho-CoA + ATP = ADP + CoA + H(+) [RHEA:18245]

Pathway: coenzyme A biosynthesis (cofactor biosynthesis) in Brevibacillus panacihumi W25.
